RNA biosynthesis > transcriptional regulation > transcriptional repression > LEUNIG-SEUSS repressor complex > adapter component SEU/SLK
Spirodela polyrhiza, MapMan bin assignment (MapMan store resource 545)

Identifier: 15.5.51.6.2
Parent bin: RNA biosynthesis > transcriptional regulation > transcriptional repression > LEUNIG-SEUSS repressor complex

Genes assigned to this bin (3):
- spipo11g0027900
- spipo17g0017500
- spipo7g0040000
